UDP-alpha-D-glucuronate biosynthesis in Geodermatophilus sabuli

Class: Nucleotide-sugar biosynthesis. Proteins placed by automatic annotation (unreviewed entries).

Sub-pathway: UDP-alpha-D-glucuronate from UDP-alpha-D-glucose
Step 1 of 1: UDP-glucose 6-dehydrogenase (EC 1.1.1.22). Genes: GCU56_15935 (A0A7K3W3J3)
  UDP-alpha-D-glucose + 2 NAD(+) + H2O = UDP-alpha-D-glucuronate + 2 NADH + 3 H(+) [RHEA:23596]
